Pathway: Phenylalanine, tyrosine and tryptophan biosynthesis - Shewanella carassii
KEGG pathway scaa00400
Organism: Shewanella carassii (Prokaryotes > Bacteria > other Gammaproteobacteria > Shewanella)
Projected from a reference pathway through KEGG orthologs, so not all of it need apply to this organism.
Only part of this genome's gene assignments is listed here.
Class: Metabolism > Amino acid metabolism

## Shikimate pathway, phosphoenolpyruvate + erythrose-4P => chorismate (module M00022, complete in this genome)
1) Phosphoenolpyruvate + D-Erythrose 4-phosphate => 2-Dehydro-3-deoxy-D-arabino-heptonate 7-phosphate. Phosphoenolpyruvate + D-Erythrose 4-phosphate + H2O <=> 2-Dehydro-3-deoxy-D-arabino-heptonate 7-phosphate + Orthophosphate (R01826, EC 2.5.1.54). Catalysed by 3-deoxy-7-phosphoheptulonate synthase: aroF (TUM17387_11440), aroH (TUM17387_23370), aroG (TUM17387_29970).
2) 2-Dehydro-3-deoxy-D-arabino-heptonate 7-phosphate => 3-Dehydroquinate. 2-Dehydro-3-deoxy-D-arabino-heptonate 7-phosphate <=> 3-Dehydroquinate + Orthophosphate (R03083, EC 4.2.3.4). Catalysed by 3-dehydroquinate synthase: aroB (TUM17387_02510).
3) 3-Dehydroquinate <=> 3-Dehydroshikimate. 3-Dehydroquinate <=> 3-Dehydroshikimate + H2O (R03084, EC 4.2.1.10). Catalysed by 3-dehydroquinate dehydratase II: aroQ (TUM17387_04280).
4) 3-Dehydroshikimate <=> Shikimate. Shikimate + NADP+ <=> 3-Dehydroshikimate + NADPH + H+ (R02413, EC 1.1.1.25). Catalysed by shikimate dehydrogenase: aroE (TUM17387_00350).
5) Shikimate => Shikimate 3-phosphate. ATP + Shikimate <=> ADP + Shikimate 3-phosphate (R02412, EC 2.7.1.71). Catalysed by shikimate kinase: aroK (TUM17387_02500).
6) Shikimate 3-phosphate <=> 5-O-(1-Carboxyvinyl)-3-phosphoshikimate. Phosphoenolpyruvate + Shikimate 3-phosphate <=> Orthophosphate + 5-O-(1-Carboxyvinyl)-3-phosphoshikimate (R03460, EC 2.5.1.19). Catalysed by 3-phosphoshikimate 1-carboxyvinyltransferase: aroA (TUM17387_19500).
7) 5-O-(1-Carboxyvinyl)-3-phosphoshikimate => Chorismate. 5-O-(1-Carboxyvinyl)-3-phosphoshikimate <=> Chorismate + Orthophosphate (R01714, EC 4.2.3.5). Catalysed by chorismate synthase: aroC (TUM17387_16770).

## Tryptophan biosynthesis, chorismate => tryptophan (module M00023, complete in this genome)
1) Chorismate => Anthranilate. Chorismate + Ammonia <=> Anthranilate + Pyruvate + H2O (R00985, EC 4.1.3.27). Catalysed by anthranilate synthase component I: trpE (TUM17387_16470); anthranilate synthase component II: trpG (TUM17387_16460). Alternatively: Chorismate + L-Glutamine <=> Anthranilate + Pyruvate + L-Glutamate (R00986, EC 4.1.3.27). Catalysed by anthranilate synthase component I: trpE; anthranilate synthase component II: trpG.
2) Anthranilate <=> N-(5-Phospho-D-ribosyl)anthranilate. N-(5-Phospho-D-ribosyl)anthranilate + Diphosphate <=> Anthranilate + 5-Phospho-alpha-D-ribose 1-diphosphate (R01073, EC 2.4.2.18). Catalysed by anthranilate phosphoribosyltransferase: trpD (TUM17387_16450).
3) N-(5-Phospho-D-ribosyl)anthranilate <=> 1-(2-Carboxyphenylamino)-1-deoxy-D-ribulose 5-phosphate (R03509, EC 5.3.1.24). Catalysed by indole-3-glycerol phosphate synthase / phosphoribosylanthranilate isomerase: trpCF (TUM17387_16440).
4) 1-(2-Carboxyphenylamino)-1-deoxy-D-ribulose 5-phosphate <=> Indoleglycerol phosphate. 1-(2-Carboxyphenylamino)-1-deoxy-D-ribulose 5-phosphate <=> Indoleglycerol phosphate + CO2 + H2O (R03508, EC 4.1.1.48). Catalysed by indole-3-glycerol phosphate synthase / phosphoribosylanthranilate isomerase: trpCF.
5) Indoleglycerol phosphate <=> L-Tryptophan. L-Serine + Indoleglycerol phosphate <=> L-Tryptophan + D-Glyceraldehyde 3-phosphate + H2O (R02722, EC 4.2.1.20). Catalysed by tryptophan synthase alpha chain: trpA (TUM17387_16420); tryptophan synthase beta chain: trpB (TUM17387_16430).

## Phenylalanine biosynthesis, chorismate => phenylpyruvate => phenylalanine (module M00024, partly present)
1) Chorismate <=> Prephenate (R01715, EC 5.4.99.5). Catalysed by chorismate mutase / prephenate dehydratase: pheA (TUM17387_11500); chorismate mutase / prephenate dehydrogenase: tyrA (TUM17387_11450).
2) Prephenate => Phenylpyruvate. Prephenate <=> Phenylpyruvate + H2O + CO2 (R01373, EC 4.2.1.51). Catalysed by chorismate mutase / prephenate dehydratase: pheA.
3) Phenylpyruvate <=> L-Phenylalanine. L-Phenylalanine + 2-Oxoglutarate <=> Phenylpyruvate + L-Glutamate (R00694, EC 2.6.1.1, 2.6.1.9). Catalysed by aspartate aminotransferase: aspC_1 (TUM17387_19490), aspC_2 (TUM17387_19790); histidinol-phosphate aminotransferase: hisC_1 (TUM17387_10040), hisC_2 (TUM17387_18130).

## Tyrosine biosynthesis, chorismate => HPP => tyrosine (module M00025, partly present)
1) Chorismate <=> Prephenate. Reaction R01715 (pheA, tyrA), as in step 1 of module M00024.
2) Prephenate <=> 3-(4-Hydroxyphenyl)pyruvate. Prephenate + NAD+ <=> 3-(4-Hydroxyphenyl)pyruvate + CO2 + NADH + H+ (R01728, EC 1.3.1.12). Catalysed by chorismate mutase / prephenate dehydrogenase: tyrA.
3) 3-(4-Hydroxyphenyl)pyruvate <=> L-Tyrosine. L-Tyrosine + 2-Oxoglutarate <=> 3-(4-Hydroxyphenyl)pyruvate + L-Glutamate (R00734, EC 2.6.1.1, 2.6.1.9). Catalysed by aspartate aminotransferase: aspC_1, aspC_2; histidinol-phosphate aminotransferase: hisC_1, hisC_2.

## Further reactions
  L-Arogenate => L-Phenylalanine. L-Arogenate <=> L-Phenylalanine + H2O + CO2 (R00691, EC 4.2.1.51). Catalysed by chorismate mutase / prephenate dehydratase: pheA.
  Indoleglycerol phosphate <=> Indole. Indoleglycerol phosphate <=> Indole + D-Glyceraldehyde 3-phosphate (R02340, EC 4.2.1.20). Catalysed by tryptophan synthase alpha chain: trpA; tryptophan synthase beta chain: trpB.
  Indole => L-Tryptophan. L-Serine + Indole <=> L-Tryptophan + H2O (R00674, EC 4.2.1.20). Catalysed by tryptophan synthase alpha chain: trpA; tryptophan synthase beta chain: trpB.
  L-Phenylalanine => L-Tyrosine. Tetrahydrobiopterin + L-Phenylalanine + Oxygen <=> Dihydrobiopterin + L-Tyrosine + H2O (R01795, EC 1.14.16.1). Catalysed by phenylalanine-4-hydroxylase: phhA (TUM17387_26700).

## Modules complete in this genome
  Shikimate pathway, phosphoenolpyruvate + erythrose-4P => chorismate (M00022)
  Tryptophan biosynthesis, chorismate => tryptophan (M00023)
